Organism: Vibrio parahaemolyticus RIMD 2210633 RIMD 2210633 sub RIMD 2210633, genome GCF_000196095.1 (Gammaproteobacteria); 14 of 16 orthologous groups of one pathway present.

- GltA, Citrate synthase (COG0372; EC 2.3.3.16): VP_RS04105 (WP_005455487.1, 429 aa), VP_RS07930 (WP_005477858.1, 380 aa)
  oxaloacetate + acetyl-CoA + H2O = citrate + CoA + H(+)
- AcnA, Aconitase A (COG1048; EC 4.2.1.3): VP_RS07925 (WP_005477783.1, 863 aa)
  citrate = D-threo-isocitrate
- AcnB, Aconitase B (COG1049; EC 4.2.1.3): VP_RS12115 (WP_005480203.1, 865 aa)
  citrate = D-threo-isocitrate
- IcdM, Isocitrate dehydrogenase (COG2838; EC 1.1.1.42): VP_RS04935 (WP_005481838.1, 741 aa)
  D-threo-isocitrate + NADP(+) = 2-oxoglutarate + CO2 + NADPH
- LeuB, Isocitrate dehydrogenase (COG0473; EC 1.1.1.42): VP_RS01665 (WP_005459506.1, 363 aa)
  D-threo-isocitrate + NADP(+) = 2-oxoglutarate + CO2 + NADPH
- SucA, 2-oxoglutarate dehydrogenase complex, dehydrogenase (E1) component (COG0567; EC 1.2.4.2): VP_RS04130 (WP_005455464.1, 941 aa)
  N(6)-[(R)-lipoyl]-L-lysyl-[protein] + 2-oxoglutarate + H(+) = N(6)-[(R)-S(8)-succinyldihydrolipoyl]-L-lysyl-[protein] + CO2
- SucD, Succinyl-CoA synthetase, alpha subunit (COG0074; EC 6.2.1.5): VP_RS04145 (WP_005455492.1, 290 aa)
  succinate + ATP + CoA = succinyl-CoA + ADP + phosphate
- SucC, Succinyl-CoA synthetase, beta subunit (COG0045; EC 6.2.1.5): VP_RS04140 (WP_005455468.1, 388 aa)
  succinate + ATP + CoA = succinyl-CoA + ADP + phosphate
- SdhA, Succinate dehydrogenase, flavoprotein subunit (COG1053; EC 1.3.5.1): VP_RS04120 (WP_005455465.1, 588 aa), VP_RS13980 (WP_005456980.1, 599 aa)
  a quinone + succinate = fumarate + a quinol
- SdhB/FrdB, Succinate dehydrogenase, Fe-S protein subunit (COG0479; EC 1.3.5.1): VP_RS04125 (WP_005455467.1, 236 aa), VP_RS13985 (WP_005456956.1, 246 aa)
  a quinone + succinate = fumarate + a quinol
- TtdA, Fumarate hydratase class I, N-terminal domain (COG1951; EC 4.2.1.2): VP_RS09125 (WP_005376905.1, 505 aa)
  (S)-malate = fumarate + H2O
- FumA, Fumarate hydratase class I, C-terminal domain (COG1838; EC 4.2.1.2): VP_RS09125 (WP_005376905.1, 505 aa)
  (S)-malate = fumarate + H2O
- FumC, Fumarase hydratase, class II (COG0114; EC 4.2.1.2): VP_RS14130 (WP_005478601.1, 461 aa)
  (S)-malate = fumarate + H2O
- Mdh, Malate dehydrogenase (COG0039; EC 1.1.1.37): VP_RS01570 (WP_005454639.1, 311 aa), VP_RS15990 (WP_005479617.1, 317 aa)
  (S)-malate + NAD(+) = oxaloacetate + NADH + H(+)
Not found in this genome: Icd (COG0538), AllD (COG2055)

Pathway or system: TCA cycle.
